Alpha-ribazole biosynthesis in Pseudofrankia inefficax

Class: Nucleoside biosynthesis. Proteins placed by automatic annotation (unreviewed entries).

Sub-pathway: alpha-ribazole from 5,6-dimethylbenzimidazole
Step 1 of 2: nicotinate-nucleotide--dimethylbenzimidazole phosphoribosyltransferase (EC 2.4.2.21). Genes: cobT (FraEuI1c_5215, E3J6Y3), FraEuI1c_1772 (E3JBF6)
  5,6-dimethylbenzimidazole + nicotinate beta-D-ribonucleotide = alpha-ribazole 5'-phosphate + nicotinate + H(+) [RHEA:11196]
